Galactose metabolism in Brevundimonas vancanneytii

Class: Carbohydrate metabolism. Proteins placed by automatic annotation (unreviewed entries).

Member: UDP-glucose 4-epimerase (EC 5.1.3.2). Genes: galE (NCTC9239_02819, A0A4P1KEL5)
  UDP-alpha-D-glucose = UDP-alpha-D-galactose [RHEA:22168]
